IMP biosynthesis via salvage pathway in Mycoplasma miroungigenitalium

Class: Purine metabolism. Proteins placed by automatic annotation (unreviewed entries).

Sub-pathway: IMP from hypoxanthine
Step 1 of 1: hypoxanthine phosphoribosyltransferase (EC 2.4.2.8). Genes: hpt (HLA87_00660, A0A6M4JE21)
  GMP + diphosphate = guanine + 5-phospho-alpha-D-ribose 1-diphosphate [RHEA:25424]
  IMP + diphosphate = hypoxanthine + 5-phospho-alpha-D-ribose 1-diphosphate [RHEA:17973]
